Organism: Sinobacterium caligoides. Proteins placed by automatic annotation (unreviewed entries).

Sub-pathway: L-glutamate 5-semialdehyde from L-glutamate
Step 1 of 2: glutamate 5-kinase (EC 2.7.2.11). Genes: proB (EDC56_3841, A0A3N2D4X2)
  L-glutamate + ATP = L-glutamyl 5-phosphate + ADP [RHEA:14877]
Step 2 of 2: glutamate-5-semialdehyde dehydrogenase (EC 1.2.1.41). Genes: proA (EDC56_1815, A0A3N2DNI7)
  L-glutamate 5-semialdehyde + phosphate + NADP(+) = L-glutamyl 5-phosphate + NADPH + H(+) [RHEA:19541]

Sub-pathway: L-proline from L-glutamate 5-semialdehyde
Step 1 of 1: pyrroline-5-carboxylate reductase (EC 1.5.1.2). Genes: proC (EDC56_3170, A0A3N2DGK8)
  L-proline + NAD(+) = (S)-1-pyrroline-5-carboxylate + NADH + 2 H(+) [RHEA:14105]
  L-proline + NADP(+) = (S)-1-pyrroline-5-carboxylate + NADPH + 2 H(+) [RHEA:14109]

Pathway: L-proline biosynthesis (amino-acid biosynthesis) in Sinobacterium caligoides.
